Pathway: D-Amino acid metabolism - Streptomyces griseofuscus
KEGG pathway sgf00470
Organism: Streptomyces griseofuscus (Prokaryotes > Bacteria > Actinomycetota > Streptomyces)
Derived from the reference map by orthology, which does not show that the pathway is active here.
Class: Metabolism > Metabolism of other amino acids

## Reactions
cis-4-Hydroxy-D-proline => 1-Pyrroline-4-hydroxy-2-carboxylate. cis-4-Hydroxy-D-proline + Acceptor <=> 1-Pyrroline-4-hydroxy-2-carboxylate + Reduced acceptor (R11428, EC 1.5.99.-). Catalysed by D-hydroxyproline dehydrogenase subunit beta: HEP81_00311; D-hydroxyproline dehydrogenase subunit alpha: HEP81_00309.
1-Pyrroline-4-hydroxy-2-carboxylate => 2,5-Dioxopentanoate. 1-Pyrroline-4-hydroxy-2-carboxylate + H2O <=> 2,5-Dioxopentanoate + Ammonia (R02280, EC 3.5.4.22). Catalysed by 1-pyrroline-4-hydroxy-2-carboxylate deaminase: HEP81_00306.
cis-4-Hydroxy-D-proline => 1-Pyrroline-4-hydroxy-2-carboxylate. cis-4-Hydroxy-D-proline + Oxygen <=> 1-Pyrroline-4-hydroxy-2-carboxylate + Hydrogen peroxide (R04221, EC 1.4.3.3). Catalysed by D-amino-acid oxidase: HEP81_01193.
D-Arginine => D-Ornithine. D-Arginine + H2O <=> D-Ornithine + Urea (R02458, EC 3.5.3.10). Catalysed by guanidinobutyrase / D-arginase: speB_2 (HEP81_05027).
D-Ornithine => 5-Amino-2-oxopentanoic acid. D-Ornithine + H2O + Oxygen <=> 5-Amino-2-oxopentanoic acid + Ammonia + Hydrogen peroxide (R02457, EC 1.4.3.3). Catalysed by D-amino-acid oxidase: HEP81_01193.
D-Arginine => 5-Guanidino-2-oxopentanoate. D-Arginine + H2O + Oxygen <=> 5-Guanidino-2-oxopentanoate + Ammonia + Hydrogen peroxide (R02923, EC 1.4.3.3). Catalysed by D-amino-acid oxidase: HEP81_01193.
L-Alanine <=> D-Alanine (R00401, EC 5.1.1.1). Catalysed by alanine racemase: HEP81_03216.
D-Alanine => D-Alanyl-D-alanine. ATP + 2 D-Alanine <=> ADP + Orthophosphate + D-Alanyl-D-alanine (R01150, EC 6.3.2.4). Catalysed by D-alanine-D-alanine ligase: HEP81_02473.
L-Aspartate <=> D-Aspartate (R00491, EC 5.1.1.13). Catalysed by aspartate racemase: HEP81_00490.
D-Glutamine => D-Glutamate. D-Glutamine + H2O <=> D-Glutamate + Ammonia (R01579, EC 3.5.1.2). Catalysed by glutaminase: HEP81_06911; phosphoribosylformylglycinamidine synthase subunit PurQ / glutaminase: purQ (HEP81_04042).
D-Glutamate => UDP-N-acetylmuramoyl-L-alanyl-D-glutamate. ATP + UDP-N-acetylmuramoyl-L-alanine + D-Glutamate <=> ADP + Orthophosphate + UDP-N-acetylmuramoyl-L-alanyl-D-glutamate (R02783, EC 6.3.2.9). Catalysed by UDP-N-acetylmuramoylalanine--D-glutamate ligase: HEP81_05683.
L-Glutamate <=> D-Glutamate (R00260, EC 5.1.1.3). Catalysed by glutamate racemase: HEP81_06870.
L-Proline <=> D-Proline (R01255, EC 5.1.1.4). Catalysed by proline racemase: HEP81_00307.
D-Proline => 1-Pyrroline-2-carboxylate. D-Proline + Oxygen <=> 1-Pyrroline-2-carboxylate + Hydrogen peroxide (R02894, EC 1.4.3.3). Catalysed by D-amino-acid oxidase: HEP81_01193.
LL-2,6-Diaminoheptanedioate <=> meso-2,6-Diaminoheptanedioate (R02735, EC 5.1.1.7). Catalysed by diaminopimelate epimerase: dapF (HEP81_02259), HEP81_08139.
meso-2,6-Diaminoheptanedioate => L-Lysine. meso-2,6-Diaminoheptanedioate <=> L-Lysine + CO2 (R00451, EC 4.1.1.20). Catalysed by diaminopimelate decarboxylase: lysA (HEP81_01417), HEP81_02694, HEP81_04743.

## Compounds on the reference map, across all species
Pyruvate; L-Glutamate; 2-Oxoglutarate; Oxaloacetate; Glycine; L-Alanine; L-Lysine; L-Aspartate; L-Arginine; L-Glutamine; L-Serine; L-Methionine; L-Ornithine; L-Phenylalanine; Acetaldehyde; L-Cysteine; D-Alanine; Putrescine; L-Histidine; L-Proline; Phenylpyruvate; L-Threonine; D-Glutamate; D-Aspartate; 5-Aminopentanoate; 2,5-Dioxopentanoate; D-Ornithine; N-Acetyl-L-glutamate; LL-2,6-Diaminoheptanedioate; meso-2,6-Diaminoheptanedioate; UDP-N-acetylmuramoyl-L-alanyl-D-glutamate; D-Lysine; D-Serine; D-Proline; D-Arginine; D-Cysteine; D-Glutamine; D-Threonine; D-Methionine; D-Alanyl-D-alanine; 5-Amino-2-oxopentanoic acid; Hydroxyproline; 4-Methylthio-2-oxobutanoic acid; Bacitracin; Cadaverine; D-Lombricine; 5-Oxo-D-proline; D-Phenylalanine; N-Phospho-D-lombricine; 6-Amino-2-oxohexanoate; 2-Amino-4-oxopentanoic acid; cis-4-Hydroxy-D-proline; 1-Pyrroline-2-carboxylate; 5-Guanidino-2-oxopentanoate; 5-D-Glutamyl-D-glutamyl-peptide; (2R,4S)-2,4-Diaminopentanoate; O-D-Alanyl-poly(ribitol phosphate); 1-Pyrroline-4-hydroxy-2-carboxylate; D-Alanyl-alanyl-poly(glycerolphosphate); (2R,5S)-2,5-Diaminohexanoate; N-Acetyl-D-phenylalanine; 2-Amino-5-oxohexanoate; Linatine; 2-Oxo-4-hydroxy-5-aminovalerate; Pyrrole-2-carboxylate; D-Histidine; Staphylopine; (2S)-2-Amino-4-{[(1R)-1-carboxy-2-(1H-imidazol-4-yl)ethyl]amino}butanoate; N-Acetyl-D-glutamate

## Related pathways
Glycolysis / Gluconeogenesis; Citrate cycle (TCA cycle); Alanine, aspartate and glutamate metabolism; Glycine, serine and threonine metabolism; Cysteine and methionine metabolism; Lysine biosynthesis; Lysine degradation; Arginine and proline metabolism; Histidine metabolism; Phenylalanine metabolism; Peptidoglycan biosynthesis; Pyruvate metabolism
